Pentose phosphate pathway in Gemella haemolysans NCTC10459

Genome GCF_900638055.1 (Bacilli); 7 of 8 orthologous groups present.

- Zwf, Glucose-6-phosphate dehydrogenase (COG0364; EC 1.1.1.49): EL214_RS07390 (WP_004263071.1, 463 aa)
  D-glucose 6-phosphate + NADP(+) = 6-phospho-D-glucono-1,5-lactone + NADPH + H(+)
- Pgl, 6-phosphogluconolactonase (COG0363; EC 3.1.1.31): EL214_RS00065 (WP_126512426.1, 239 aa), EL214_RS02645 (WP_126512565.1, 275 aa)
  6-phospho-D-glucono-1,5-lactone + H2O = 6-phospho-D-gluconate + H(+)
- Gnd, 6-phosphogluconate dehydrogenase (COG0362; EC 1.1.1.44): EL214_RS07395 (WP_004263092.1, 470 aa)
  6-phospho-D-gluconate + NADP(+) = D-ribulose 5-phosphate + CO2 + NADPH
- Rpe, Ribulose-5-phosphate 3-epimerase (COG0036; EC 5.1.3.1): EL214_RS05285 (WP_003145062.1, 214 aa)
  D-ribulose 5-phosphate = D-xylulose 5-phosphate
- RpiA, Ribose 5-phosphate isomerase A (COG0120; EC 5.3.1.6): EL214_RS00970 (WP_003144023.1, 224 aa)
  aldehydo-D-ribose 5-phosphate = D-ribulose 5-phosphate
- TktA, Transketolase (COG0021; EC 2.2.1.1): EL214_RS04545 (WP_003145188.1, 658 aa)
  D-sedoheptulose 7-phosphate + D-glyceraldehyde 3-phosphate = aldehydo-D-ribose 5-phosphate + D-xylulose 5-phosphate
- TalB, Transaldolase (COG0176; EC 2.2.1.2): EL214_RS06400 (WP_003145295.1, 217 aa)
  D-sedoheptulose 7-phosphate + D-glyceraldehyde 3-phosphate = D-erythrose 4-phosphate + beta-D-fructose 6-phosphate
Not found in this genome: RpiB (COG0698)
